1,4-dihydroxy-2-naphthoate biosynthesis in Falsibacillus albus

Class: Quinol/quinone metabolism. Proteins placed by automatic annotation (unreviewed entries).

Sub-pathway: 1,4-dihydroxy-2-naphthoate from chorismate
Step 2 of 7: 2-succinyl-5-enolpyruvyl-6-hydroxy-3-cyclohexene-1-carboxylic-acid synthase (EC 2.2.1.9). Genes: menD (D9X91_00125, A0A3L7K4R6)
  isochorismate + 2-oxoglutarate + H(+) = 5-enolpyruvoyl-6-hydroxy-2-succinyl-cyclohex-3-ene-1-carboxylate + CO2 [RHEA:25593]
Step 3 of 7: 2-succinyl-6-hydroxy-2,4-cyclohexadiene-1-carboxylate synthase (EC 4.2.99.20). Genes: menH (D9X91_00130, A0A3L7K895)
  5-enolpyruvoyl-6-hydroxy-2-succinyl-cyclohex-3-ene-1-carboxylate = (1R,6R)-6-hydroxy-2-succinyl-cyclohexa-2,4-diene-1-carboxylate + pyruvate [RHEA:25597]
Step 5 of 7: o-succinylbenzoate--CoA ligase (EC 6.2.1.26). Genes: menE (D9X91_00140, A0A3L7KAY9)
  2-succinylbenzoate + ATP + CoA = 2-succinylbenzoyl-CoA + AMP + diphosphate [RHEA:17009]
Step 6 of 7: 1,4-dihydroxy-2-naphthoyl-CoA synthase (EC 4.1.3.36). Genes: menB (D9X91_00135, A0A3L7K6R9)
  2-succinylbenzoyl-CoA + H(+) = 1,4-dihydroxy-2-naphthoyl-CoA + H2O [RHEA:26562]

Not placed at a step:
Other members. Genes: menC (D9X91_00145, A0A3L7K463)
